MapMan bin: External stimuli response > pathogen > defense mechanisms > WRKY33-dependent plant immunity > WRKY33-activating protein (SIB)
Species: Arabidopsis thaliana
Database: MapMan bin assignment (MapMan store resource 532)
Identifier: 26.9.3.3.2
Parent bin: External stimuli response > pathogen > defense mechanisms > WRKY33-dependent plant immunity

Genes assigned to this bin (2):
- SIB1 (sigma factor binding protein 1)
- SIB2 (VQ motif-containing protein)
